Glycerophospholipid metabolism in Actinomadura pelletieri DSM 43383

Class: Membrane lipid metabolism. Proteins placed by automatic annotation (unreviewed entries).

Member: glycerol-3-phosphate dehydrogenase [NAD(P)(+)] (EC 1.1.1.94); glycerol-3-phosphate dehydrogenase (NAD(+)) (EC 1.1.1.8). Genes: gpsA (BZB76_3583, A0A495QQ13)
  sn-glycerol 3-phosphate + NAD(+) = dihydroxyacetone phosphate + NADH + H(+) [RHEA:11092]
  sn-glycerol 3-phosphate + NADP(+) = dihydroxyacetone phosphate + NADPH + H(+) [RHEA:11096]
